L-arginine biosynthesis in Vagococcus acidifermentans

Class: Amino-acid biosynthesis. Proteins placed by automatic annotation (unreviewed entries).

Sub-pathway: N(2)-acetyl-L-ornithine from L-glutamate
Step 1 of 4: amino-acid N-acetyltransferase (EC 2.3.1.1); glutamate N-acetyltransferase (EC 2.3.1.35). Genes: argJ (CBF27_05100, A0A430AXZ1)
  L-glutamate + acetyl-CoA = N-acetyl-L-glutamate + CoA + H(+) [RHEA:24292]
  N(2)-acetyl-L-ornithine + L-glutamate = N-acetyl-L-glutamate + L-ornithine [RHEA:15349]
Step 2 of 4: acetylglutamate kinase (EC 2.7.2.8). Genes: argB (CBF27_05105, A0A430AXW8)
  N-acetyl-L-glutamate + ATP = N-acetyl-L-glutamyl 5-phosphate + ADP [RHEA:14629]
Step 3 of 4: N-acetyl-gamma-glutamyl-phosphate reductase (EC 1.2.1.38). Genes: argC (CBF27_05095, A0A430AXZ6)
  N-acetyl-L-glutamate 5-semialdehyde + phosphate + NADP(+) = N-acetyl-L-glutamyl 5-phosphate + NADPH + H(+) [RHEA:21588]
Step 4 of 4: acetylornithine transaminase (EC 2.6.1.11). Genes: argD (CBF27_05110, A0A430AXX6)
  N(2)-acetyl-L-ornithine + 2-oxoglutarate = N-acetyl-L-glutamate 5-semialdehyde + L-glutamate [RHEA:18049]

Sub-pathway: carbamoyl phosphate from bicarbonate
Step 1 of 1: carbamoyl-phosphate synthase (glutamine-hydrolyzing) (EC 6.3.5.5). Genes: carA (CBF27_10005, A0A430ARF7)
  hydrogencarbonate + L-glutamine + 2 ATP + H2O = carbamoyl phosphate + L-glutamate + 2 ADP + phosphate + 2 H(+) [RHEA:18633]
  L-glutamine + H2O = L-glutamate + NH4(+) [RHEA:15889]
Step 1 of 1: carbamoyl-phosphate synthase (glutamine-hydrolyzing) (EC 6.3.5.5); carbamoyl-phosphate synthase (ammonia) (EC 6.3.4.16). Genes: carB (CBF27_10010, A0A430ARF6)
  hydrogencarbonate + L-glutamine + 2 ATP + H2O = carbamoyl phosphate + L-glutamate + 2 ADP + phosphate + 2 H(+) [RHEA:18633]
  hydrogencarbonate + NH4(+) + 2 ATP = carbamoyl phosphate + 2 ADP + phosphate + 2 H(+) [RHEA:18029]

Sub-pathway: L-arginine from L-ornithine and carbamoyl phosphate
Step 2 of 3: argininosuccinate synthase (EC 6.3.4.5). Genes: argG (CBF27_11525, A0A430AP69)
  L-citrulline + L-aspartate + ATP = 2-(N(omega)-L-arginino)succinate + AMP + diphosphate + H(+) [RHEA:10932]
Step 3 of 3: argininosuccinate lyase (EC 4.3.2.1). Genes: argH (CBF27_11530, A0A430APL4)
  2-(N(omega)-L-arginino)succinate = fumarate + L-arginine [RHEA:24020]

Not placed at a step:
Other members. Genes: argR (CBF27_07650, A0A430AUT6), argR (CBF27_05685, A0A430AWQ3)
